UDP-alpha-D-glucuronate biosynthesis in Halorubrum coriense DSM 10284

Class: Nucleotide-sugar biosynthesis. Proteins placed by automatic annotation (unreviewed entries).

Sub-pathway: UDP-alpha-D-glucuronate from UDP-alpha-D-glucose
Step 1 of 1: UDP-glucose 6-dehydrogenase (EC 1.1.1.22). Genes: C464_09722 (M0EHH1)
  UDP-alpha-D-glucose + 2 NAD(+) + H2O = UDP-alpha-D-glucuronate + 2 NADH + 3 H(+) [RHEA:23596]
